Organism: Rattus rattus
Source: Rat Genome Database Pathway Ontology annotations
Evidence codes: ISO sequence orthology

Genes annotated directly (23):
- Rfc5 (replication factor C subunit 5): ISO PMID:18157157
- Pms2: ISO PMID:18157157
- Msh6 (mutS homolog 6): ISO PMID:18157157
- Pms1: ISO PMID:18157157
- Msh2 (mutS homolog 2): ISO PMID:18157157
- Mlh1 (mutL homolog 1): ISO PMID:18157157
- Msh3 (mutS homolog 3): ISO PMID:18157157
- Pold4 (DNA polymerase delta 4, accessory subunit): ISO PMID:18157157
- Rpa1 (replication protein A1): ISO PMID:18157157
- Lig1 (DNA ligase 1): ISO PMID:18157157
- Rfc2 (replication factor C subunit 2): ISO PMID:18157157
- Exo1 (exonuclease 1): ISO PMID:18157157
- Hmgb1 (high mobility group box 1): ISO PMID:18157157
- Pold2 (DNA polymerase delta 2, accessory subunit): ISO PMID:18157157
- Pold1 (DNA polymerase delta 1, catalytic subunit): ISO PMID:18157157
- Pold3 (DNA polymerase delta 3, accessory subunit): ISO PMID:18157157
- Rfc4 (replication factor C subunit 4): ISO PMID:18157157
- Pcna (proliferating cell nuclear antigen): ISO PMID:18157157
- Rpa3 (replication protein A3): ISO PMID:18157157
- Rpa2 (replication protein A2): ISO PMID:18157157
- Rfc1 (replication factor C subunit 1): ISO PMID:18157157
- Mlh3 (mutL homolog 3): ISO PMID:18157157
- Rfc3 (replication factor C subunit 3): ISO PMID:18157157

Pathway: mismatch repair pathway
The mismatch repair pathway assures the maintenance of normal Watson-Crick base pairing. Bases incorrectly matched during DNA replication are removed and replaced with the correct ones.
Identifier: PW:0000662
Parent terms: is a single-strand DNA repair pathway
Child terms with annotated genes: altered mismatch repair pathway (5)
